A KEGG organism pathway
Organism: Acidianus ambivalens (Prokaryotes > Archaea > Thermoproteota > Acidianus)
Projected from a reference pathway through KEGG orthologs, so not all of it need apply to this organism.

## Reaction sequence 1 (genes listed for only part of it)
(1) Pyruvate => (R)-2-Methylmalate. Reaction R07399. No gene is listed for this step.
(2) (R)-2-Methylmalate <=> 2-Methylmaleate. (R)-2-Methylmalate <=> 2-Methylmaleate + H2O (R03896, EC 4.2.1.35). Catalysed by 3-isopropylmalate/(R)-2-methylmalate dehydratase large subunit: D1866_05395; 3-isopropylmalate/(R)-2-methylmalate dehydratase small subunit: D1866_05400.
(3) 2-Methylmaleate <=> D-erythro-3-Methylmalate. 2-Methylmaleate + H2O <=> D-erythro-3-Methylmalate (R03898, EC 4.2.1.35). Catalysed by 3-isopropylmalate/(R)-2-methylmalate dehydratase large subunit: D1866_05395; 3-isopropylmalate/(R)-2-methylmalate dehydratase small subunit: D1866_05400.
(4) D-erythro-3-Methylmalate <=> 2-Oxobutanoate. 2-Oxobutanoate + CO2 + NADH + H+ <=> D-erythro-3-Methylmalate + NAD+ (R00994, EC 1.1.1.85). Catalysed by 3-isopropylmalate dehydrogenase: D1866_12085.

## Further reactions
* Pyruvate => (S)-2-Acetolactate. (S)-2-Acetolactate + CO2 <=> 2 Pyruvate (R00226, EC 2.2.1.6). Catalysed by acetolactate synthase I/II/III large subunit: D1866_00700, D1866_04120.
* Itaconate <=> Itaconyl-CoA. ATP + Itaconate + CoA <=> ADP + Orthophosphate + Itaconyl-CoA (R02404, EC 6.2.1.5). Catalysed by succinyl-CoA synthetase alpha subunit: sucD (D1866_02405); succinyl-CoA synthetase beta subunit: D1866_02400.

This pathway is C5-Branched dibasic acid metabolism - Acidianus ambivalens.
KEGG pathway aamb00660
Class: Metabolism > Carbohydrate metabolism
